A KEGG organism pathway
Organism: Colobus angolensis palliatus (Angola colobus) (Eukaryotes > Animals > Mammals > Primates)
The steps and any description are KEGG's general ones. This genome's genes are matched to them by orthology.

Reaction sequence 1
1) C22970 => C22971. C22970 + H2O <=> C22971 + Hexadecanoic acid (R13398, EC 3.-.-.-). Catalysed by GPI inositol-deacylase: PGAP1 (105518903).
2) C22971 => C22963. C22971 + H2O <=> C22963 + Ethanolamine phosphate (R13399, EC 3.1.-.-). Catalysed by ethanolamine phosphate phosphodiesterase: MPPE1 (105507935).
3) C22963 => C22964. C22963 + H2O <=> C22964 + Unsaturated fatty acid (R13394, EC 3.1.1.-). Catalysed by post-GPI attachment to proteins factor 3: PGAP3 (105503120).
4) C22964 => C22965. C22964 + Stearoyl-CoA <=> C22965 + CoA (R13396, EC 2.3.1.-). Catalysed by post-GPI attachment to proteins factor 2: PGAP2 (105522297).

Reaction sequence 2 (genes listed for only part of it)
1) 1-Phosphatidyl-D-myo-inositol => (GlcNAc)1 (Ino-P)1. UDP-N-acetyl-D-glucosamine + 1-Phosphatidyl-D-myo-inositol <=> UDP + G00143 (R05916, EC 2.4.1.198). Catalysed by phosphatidylinositol N-acetylglucosaminyltransferase subunit A: PIGA (105523126); phosphatidylinositol N-acetylglucosaminyltransferase subunit H: PIGH (105517251); phosphatidylinositol N-acetylglucosaminyltransferase subunit C: PIGC (105526350); phosphatidylinositol N-acetylglucosaminyltransferase subunit Q: PIGQ (105526474); phosphatidylinositol N-acetylglucosaminyltransferase subunit P: PIGP (105520342); dolichol phosphate-mannose biosynthesis regulatory protein: DPM2 (105504065); phosphatidylinositol N-acetylglucosaminyltransferase subunit Y: PIGY (105504836).
2) (GlcNAc)1 (Ino-P)1 => (GlcN)1 (Ino-P)1. G00143 + H2O <=> G00144 + Acetate (R05917, EC 3.5.1.89). Catalysed by N-acetylglucosaminylphosphatidylinositol deacetylase: PIGL (105523187).
3) (GlcN)1 (Ino-P)1 => (GlcN)1 (Ino(acyl)-P)1. Reaction R05918. No gene is listed for this step.
4) (GlcN)1 (Ino(acyl)-P)1 => (GlcN)1 (Ino(acyl)-P)1 (Man)1. Dolichyl phosphate D-mannose + G00145 <=> Dolichyl phosphate + G00146 (R05919, EC 2.4.1.-). Catalysed by GPI mannosyltransferase 1 subunit M: PIGM (105522639); GPI mannosyltransferase 1 subunit X: PIGX (105525569).
5) (GlcN)1 (Ino(acyl)-P)1 (Man)1 <=> (GlcN)1 (Ino(acyl)-P)1 (Man)2. G00146 + Dolichyl phosphate D-mannose <=> G13128 + Dolichyl phosphate (R12350, EC 2.4.1.-). Catalysed by GPI mannosyltransferase 2: PIGV (105521367).
6) (GlcN)1 (Ino(acyl)-P)1 (Man)2 <=> (GlcN)1 (Ino(acyl)-P)1 (Man)2 (EtN)1 (P)1. G13128 + Phosphatidylethanolamine <=> G00148 + 1,2-Diacyl-sn-glycerol (R12351, EC 2.7.-.-). Catalysed by GPI ethanolamine phosphate transferase 1: PIGN (105520036).
7) (GlcN)1 (Ino(acyl)-P)1 (Man)2 (EtN)1 (P)1 => (GlcN)1 (Ino(acyl)-P)1 (Man)3 (EtN)1 (P)1. Dolichyl phosphate D-mannose + G00148 <=> Dolichyl phosphate + G00149 (R05922, EC 2.4.1.-). Catalysed by GPI mannosyltransferase 3: PIGB (105510687).
8) (GlcN)1 (Ino(acyl)-P)1 (Man)3 (EtN)1 (P)1 => (GlcN)1 (Ino(acyl)-P)1 (Man)3 (EtN)2 (P)2. Phosphatidylethanolamine + G00149 <=> 1,2-Diacyl-sn-glycerol + G13044 (R08107, EC 2.7.-.-). Catalysed by GPI ethanolamine phosphate transferase 2/3 subunit F: 105506880, PIGF (105507404); GPI ethanolamine phosphate transferase 3 subunit O: PIGO (105517793).
9) (GlcN)1 (Ino(acyl)-P)1 (Man)3 (EtN)2 (P)2 => (GlcN)1 (Ino(acyl)-P)1 (Man)3 (EtN)3 (P)3. Phosphatidylethanolamine + G13044 <=> 1,2-Diacyl-sn-glycerol + G13152 (R12702, EC 2.7.-.-). Catalysed by GPI ethanolamine phosphate transferase 2/3 subunit F: 105506880, PIGF; ethanolamine phosphate transferase 2 subunit G: PIGG (105508041).

Further reactions
(GlcN)1 (Ino-P)1 => 6-(alpha-D-glucosaminyl)-1D-myo-inositol. G00144 + H2O <=> 6-(alpha-D-glucosaminyl)-1D-myo-inositol + Phosphatidate (R06623, EC 3.1.4.50). Catalysed by glycosylphosphatidylinositol phospholipase D: GPLD1 (105526706).
Dolichyl phosphate D-mannose + (GlcN)1 (Ino(acyl)-P)1 (Man)3 (EtN)1 (P)1 => (GlcN)1 (Ino(acyl)-P)1 (Man)4 (EtN)1 (P)1. Dolichyl phosphate D-mannose + G00149 <=> Dolichyl phosphate + G00140 (R07129, EC 2.4.1.-). Catalysed by GPI mannosyltransferase 4: PIGZ (105525514).
(GlcN)1 (Ino(acyl)-P)1 (Man)4 (EtN)1 (P)1 + Phosphatidylethanolamine => (GlcN)1 (Ino(acyl)-P)1 (Man)4 (EtN)2 (P)2. Phosphatidylethanolamine + G00140 <=> 1,2-Diacyl-sn-glycerol + G00141 (R05923, EC 2.7.-.-). Catalysed by GPI ethanolamine phosphate transferase 2/3 subunit F: 105506880, PIGF; GPI ethanolamine phosphate transferase 3 subunit O: PIGO.
(GlcN)1 (Ino(acyl)-P)1 (Man)4 (EtN)2 (P)2 + Phosphatidylethanolamine => (GlcN)1 (Ino(acyl)-P)1 (Man)4 (EtN)3 (P)3. Phosphatidylethanolamine + G00141 <=> 1,2-Diacyl-sn-glycerol + G00151 (R05924, EC 2.7.-.-). Catalysed by GPI ethanolamine phosphate transferase 2/3 subunit F: 105506880, PIGF; ethanolamine phosphate transferase 2 subunit G: PIGG.
C22972 => Hexadecanoic acid + C22966. C22972 + H2O <=> C22966 + Hexadecanoic acid (R12687, EC 3.-.-.-). Catalysed by GPI inositol-deacylase: PGAP1.
C22966 => C22967. C22966 + H2O <=> C22967 + Unsaturated fatty acid (R13395, EC 3.1.1.-). Catalysed by post-GPI attachment to proteins factor 3: PGAP3.
(GlcN)1 (Man)3 (EtN)2 (P)2 (protein)1 (Ino-P)1 => (GalNAc)1 (GlcN)1 (Man)3 (EtN)2 (P)2 (protein)1 (Ino-P)1. UDP-N-acetyl-D-galactosamine + G13046 <=> UDP + G13350 (R13390). Catalysed by post-GPI attachment to proteins factor 4: PGAP4 (105518146).
(GalNAc)1 (GlcN)1 (Man)3 (EtN)2 (P)2 (protein)1 (Ino-P)1 => (Gal)1 (GalNAc)1 (GlcN)1 (Man)3 (EtN)2 (P)2 (protein)1 (Ino-P)1. UDP-D-galactose + G13350 <=> UDP + G13351 (R13391, EC 2.4.1.62). Catalysed by ganglioside galactosyltransferase: B3GALT4 (105514228).

Other genes on the map
GPAA1 (105508983): GPI-anchor transamidase subunit GAA1 [K05289]
PIGK (105519711): GPI-anchor transamidase subunit K [K05290]
PIGS (105510831): GPI-anchor transamidase subunit S [K05291]
PIGT (105502437): GPI-anchor transamidase subunit T [K05292]
105524129: GPI-anchor transamidase subunit U [K05293]

The pathway described above: Glycosylphosphatidylinositol (GPI)-anchor biosynthesis - Colobus angolensis palliatus (Angola colobus)
KEGG pathway cang00563
Class: Metabolism > Glycan biosynthesis and metabolism

Modules complete in this genome
GPI-anchor remodeling (M00983)
